EMBL GEMs marine actinobacterium PHSC20C1: Inorganic Ion Transport and Metabolism
Organism: marine actinobacterium PHSC20C1
31 reactions and 8 genes.
The model file names no subsystems; reactions are grouped by the subsystem or pathway that their identifiers have in BiGG, VMH, KEGG or MetaCyc, so a group may be only a fragment of its pathway.

reaction | equation | compartment | EC | gene rule | PMID
FEENTERabcpp: Fe-enterobactin transport via ABC system (periplasm) | ATP [cytosol] + H2O [cytosol] + Fe-enterobactin [periplasm] → ADP [cytosol] + Fe-enterobactin [cytosol] + H+ [cytosol] + Phosphate [cytosol] | several | 3.6.3.34 | - | -
FEENTERR2: Fe-enterobactin reduction (Fe(III)-unloading) | 2 Fe-enterobactin + Reduced FMN → 2 Enterochelin + 2 Fe2+ + FMN + 2 H+ | cytosol | - | - | -
ENTERGLCT1: Glycosyl transferase | Enterochelin + UDPglucose → H+ + UDP + Enterobactin monoglycosylated | cytosol | - | - | -
ENTERGLCT2: Glycosyl transferase | UDPglucose + Enterobactin monoglycosylated → H+ + UDP + Salmochelin-S4 | cytosol | - | - | -
FEENTERtex: Enterochelin transport (secretion periplasm) | Enterochelin [periplasm] + H+ [periplasm] → H+ [cytosol] + Enterochelin [extracellular space] | several | - | WP_040800411.1 | -
FEROpp: Ferroxidase | 4 Fe2+ + 4 H+ + O2 → 4 Fe3+ + 2 H2O | periplasm | 1.16.3.1 | WP_009771971.1 | -
HG2abcpp: Mercury (Hg+2) ABC transporter (periplasm) | ATP [cytosol] + H2O [cytosol] + Hg2+ [cytosol] → ADP [cytosol] + H+ [cytosol] + Phosphate [cytosol] + Hg2+ [periplasm] | several | - | WP_009773795.1 or WP_083772901.1 | -
Kt3pp: Potassium transport out via proton antiport (periplasm) | Potassium [cytosol] + H+ [periplasm] → H+ [cytosol] + Potassium [periplasm] | several | - | WP_009773988.1 | -
MG2uabcpp: Magnesium (Mg+2) ABC transporter (ubtake, periplasm) | ATP [cytosol] + H2O [cytosol] + Magnesium [periplasm] → ADP [cytosol] + H+ [cytosol] + Magnesium [cytosol] + Phosphate [cytosol] | several | 3.6.3.2 | - | -
MN2t3pp: Manganese (Mn+2) transport out via proton antiport (periplasm) | Mn2+ [cytosol] + H+ [periplasm] → H+ [cytosol] + Mn2+ [periplasm] | several | - | WP_009773872.1 | -
NAt3_2pp: Sodium proton antiporter (H:NA is 2) (periplasm) | Sodium [cytosol] + 2 H+ [periplasm] → 2 H+ [cytosol] + Sodium [periplasm] | several | - | WP_083772934.1 | -
NAt3pp: Sodium transport out via proton antiport (cytoplasm to periplasm) | Sodium [cytosol] + H+ [periplasm] → H+ [cytosol] + Sodium [periplasm] | several | - | WP_009773988.1 | -
NH4tpp: Ammonia reversible transport (periplasm) | Ammonium [periplasm] ⇌ Ammonium [cytosol] | several | - | WP_009772356.1 (can also be spontaneous) | -
NO2t2rpp: Nitrite transport in via proton symport, reversible (periplasm) | H+ [periplasm] + Nitrite [periplasm] ⇌ H+ [cytosol] + Nitrite [cytosol] | several | - | - | -
O2tpp: O2 transport via diffusion (periplasm) | O2 [periplasm] ⇌ O2 [cytosol] | several | - | none (spontaneous) | -
PIuabcpp: Phosphate transport via ABC system (uptake, periplasm) | ATP [cytosol] + H2O [cytosol] + Phosphate [periplasm] → ADP [cytosol] + H+ [cytosol] + 2 Phosphate [cytosol] | several | 3.6.3.27 | - | -
SALCHS4tex: Salmochelin S4 transport secretion periplasm | H+ [periplasm] + Salmochelin-S4 [periplasm] → H+ [cytosol] + Salmochelin-S4 [extracellular space] | several | - | - | -
CD2abcpp: Cadmium (Cd+2) ABC transporter (periplasm) | ATP [cytosol] + Cadmium [cytosol] + H2O [cytosol] → ADP [cytosol] + H+ [cytosol] + Phosphate [cytosol] + Cadmium [periplasm] | several | 3.6.3.46 | WP_009773795.1 or WP_083772901.1 | -
CD2tpp: Cadmium (+2) transport in via permease (no H+) | Cadmium [periplasm] → Cadmium [cytosol] | several | - | - | -
CD2t3pp: Cadmium (Cd+2) transport out via proton antiport (periplasm) | Cadmium [cytosol] + H+ [periplasm] → H+ [cytosol] + Cadmium [periplasm] | several | - | WP_009773872.1 | -
COBALT2abcpp: Cobalt (Co+2) ABC transporter (periplasm) | ATP [cytosol] + Co2+ [cytosol] + H2O [cytosol] → ADP [cytosol] + H+ [cytosol] + Phosphate [cytosol] + Co2+ [periplasm] | several | - | WP_009773795.1 or WP_083772901.1 | -
COBALT2tpp: Cobalt transport in via permease (no H+) | Co2+ [periplasm] → Co2+ [cytosol] | several | - | - | -
COBALT2t3pp: Cobalt (Co+2) transport out via proton antiport (periplasm) | Co2+ [cytosol] + H+ [periplasm] → H+ [cytosol] + Co2+ [periplasm] | several | - | WP_009773872.1 | -
CU2abcpp: Copper (Cu+2) ABC transporter (periplasm) | ATP [cytosol] + Cu2+ [cytosol] + H2O [cytosol] → ADP [cytosol] + H+ [cytosol] + Phosphate [cytosol] + Cu2+ [periplasm] | several | 3.6.3.4 | WP_009773795.1 or WP_083772901.1 | -
CU2tpp: Copper transport in via permease (no H+) | Cu2+ [periplasm] → Cu2+ [cytosol] | several | - | - | -
NI2abcpp: Nickle (Ni+2) ABC transporter (periplasm) | ATP [cytosol] + H2O [cytosol] + Nickel [cytosol] → ADP [cytosol] + H+ [cytosol] + Phosphate [cytosol] + Nickel [periplasm] | several | 3.6.3.24 | WP_009773795.1 or WP_083772901.1 | -
NI2tpp: Nickel (+2) transport in via permease (no H+) | Nickel [periplasm] → Nickel [cytosol] | several | - | - | -
NI2t3pp: Nickle (Ni+2) transport out via proton antiport (periplasm) | Nickel [cytosol] + H+ [periplasm] → H+ [cytosol] + Nickel [periplasm] | several | - | WP_009773872.1 | -
ZN2abcpp: Zinc (Zn+2) ABC transporter, efflux (periplasm) | ATP [cytosol] + H2O [cytosol] + Zinc [cytosol] → ADP [cytosol] + H+ [cytosol] + Phosphate [cytosol] + Zinc [periplasm] | several | 3.6.3.5 | WP_009773795.1 or WP_083772901.1 | -
ZN2tpp: Zinc transport in via permease (no H+) | Zinc [periplasm] → Zinc [cytosol] | several | - | - | -
ZN2t3pp: Zinc (Zn+2) transport out via proton antiport (periplasm) | Zinc [cytosol] + H+ [periplasm] → H+ [cytosol] + Zinc [periplasm] | several | - | WP_009773872.1 | -